Peptidoglycan recycling in Xanthomonas campestris pv. campestris str. B100

Class: Cell wall biogenesis. Proteins placed by automatic annotation (unreviewed entries).

Member: anhydro-N-acetylmuramic acid kinase (EC 2.7.1.170). Genes: anmK (XCCB100_4027, B0RXK8)
  1,6-anhydro-N-acetyl-beta-muramate + ATP + H2O = N-acetyl-D-muramate 6-phosphate + ADP + H(+) [RHEA:24952]
Member: UDP-N-acetylmuramate L-alanyl-gamma-D-glutamyl-meso-2,6-diaminoheptanedioate ligase (EC 6.3.2.45). Genes: mpl (XCCB100_0893, B0RP53)
  UDP-N-acetyl-alpha-D-muramate + L-alanyl-gamma-D-glutamyl-meso-2,6-diaminopimelate + ATP = UDP-N-acetyl-alpha-D-muramoyl-L-alanyl-gamma-D-glutamyl-meso-2,6-diaminopimelate + ADP + phosphate + H(+) [RHEA:29563]
